Glutathione metabolism - Neisseria cinerea
KEGG pathway ncz00480
Organism: Neisseria cinerea (Prokaryotes > Bacteria > Betaproteobacteria > Neisseria)
Projected from a reference pathway through KEGG orthologs, so not all of it need apply to this organism.
Class: Metabolism > Metabolism of other amino acids

Glutathione biosynthesis, glutamate => glutathione (module M00118, complete in this genome):
1) L-Glutamate => gamma-L-Glutamyl-L-cysteine. ATP + L-Glutamate + L-Cysteine <=> ADP + Orthophosphate + gamma-L-Glutamyl-L-cysteine (R00894, EC 6.3.2.2). Catalysed by glutamate---cysteine ligase: NCTC10294_00671.
2) gamma-L-Glutamyl-L-cysteine => Glutathione. ATP + gamma-L-Glutamyl-L-cysteine + Glycine <=> ADP + Orthophosphate + Glutathione (R00497, EC 6.3.2.3). Catalysed by glutathione synthase: gshB (NCTC10294_01024).

Further reactions:
Cys-Gly => Glycine + L-Cysteine. Cys-Gly + H2O <=> L-Cysteine + Glycine (R00899, EC 3.4.11.1, 3.4.11.2). Catalysed by leucyl aminopeptidase: pepA (NCTC10294_01034); aminopeptidase N: pepN (NCTC10294_01210).
R-S-Cysteinylglycine => S-Substituted L-cysteine + Glycine. R-S-Cysteinylglycine + H2O <=> S-Substituted L-cysteine + Glycine (R04951, EC 3.4.11.1, 3.4.11.2). Catalysed by leucyl aminopeptidase: pepA; aminopeptidase N: pepN.
Glutathione => Glutathione disulfide. 2 Glutathione + ROOH <=> Glutathione disulfide + H2O + ROH (R12578, EC 1.11.1.27). Catalysed by glutathione-dependent peroxiredoxin: NCTC10294_00868.
NADP+ => NADPH. Isocitrate + NADP+ <=> 2-Oxoglutarate + CO2 + NADPH + H+ (R00267, EC 1.1.1.42). Catalysed by isocitrate dehydrogenase: icd (NCTC10294_00892).
NADP+ => NADPH. 6-Phospho-D-gluconate + NADP+ <=> D-Ribulose 5-phosphate + CO2 + NADPH + H+ (R01528, EC 1.1.1.44). Catalysed by 6-phosphogluconate dehydrogenase: yqjI (NCTC10294_01577).
NADP+ => NADPH. beta-D-Glucose 6-phosphate + NADP+ <=> D-Glucono-1,5-lactone 6-phosphate + NADPH + H+ (R02736, EC 1.1.1.363, 1.1.1.49). Catalysed by glucose-6-phosphate 1-dehydrogenase: zwf (NCTC10294_00841).
Putrescine => Spermidine. S-Adenosylmethioninamine + Putrescine <=> 5'-Methylthioadenosine + Spermidine (R01920, EC 2.5.1.16). Catalysed by spermidine synthase: speE (NCTC10294_00927).
Cadaverine => Aminopropylcadaverine. S-Adenosylmethioninamine + Cadaverine <=> 5'-Methylthioadenosine + Aminopropylcadaverine (R08359, EC 2.5.1.16). Catalysed by spermidine synthase: speE.

Modules complete in this genome:
Glutathione biosynthesis, glutamate => glutathione (M00118)
